EMBL GEMs Auraticoccus monumenti MON 2 2: Cell Envelope Biosynthesis
Organism: Auraticoccus monumenti MON 2 2
97 reactions and 38 genes.
The model file names no subsystems; reactions are grouped by the subsystem or pathway that their identifiers have in BiGG, VMH, KEGG or MetaCyc, so a group may be only a fragment of its pathway.

1. 3-oxoacyl-[acyl-carrier-protein] reductase (n-C4:0) (3OAR40), EC 1.1.1.100
   Acetoacetyl-ACP + H+ + Nicotinamide adenine dinucleotide phosphate - reduced <=> (3R)-3-Hydroxyacyl-[acyl-carrier protein] + Nicotinamide adenine dinucleotide phosphate  (cytosol)
   Genes: WP_090590443.1 or WP_090591612.1 or WP_090593611.1 or WP_090594231.1 or WP_090594925.1 or WP_090595655.1

2. 3-hydroxyacyl-[acyl-carrier-protein] dehydratase (n-C4:0) (3HAD40), EC 4.2.1.58
   (3R)-3-Hydroxyacyl-[acyl-carrier protein] => But-2-enoyl-[acyl-carrier protein] + H2O  (cytosol)

3. Enoyl-[acyl-carrier-protein] reductase (NADH) (n-C4:0) (EAR40x), EC 2.3.1.-
   But-2-enoyl-[acyl-carrier protein] + H+ + Nicotinamide adenine dinucleotide - reduced => Butyryl-ACP (n-C4:0ACP) + Nicotinamide adenine dinucleotide  (cytosol)

4. 3-oxoacyl-[acyl-carrier-protein] synthase (n-C6:0) (3OAS60), EC 2.3.1.86
   Butyryl-ACP (n-C4:0ACP) + H+ + Malonyl-[acyl-carrier protein] => 3-Oxohexanoyl-[acyl-carrier protein] + Acyl carrier protein + CO2  (cytosol)
   Genes: WP_090595747.1

5. 3-oxoacyl-[acyl-carrier-protein] reductase (n-C6:0) (3OAR60), EC 2.3.1.86
   3-Oxohexanoyl-[acyl-carrier protein] + H+ + Nicotinamide adenine dinucleotide phosphate - reduced <=> (R)-3-Hydroxyhexanoyl-[acyl-carrier protein] + Nicotinamide adenine dinucleotide phosphate  (cytosol)
   Genes: WP_090590443.1 or WP_090591612.1 or WP_090593611.1 or WP_090594231.1 or WP_090594925.1 or WP_090595655.1

6. 3-hydroxyacyl-[acyl-carrier-protein] dehydratase (n-C6:0) (3HAD60), EC 4.2.1.59
   (R)-3-Hydroxyhexanoyl-[acyl-carrier protein] => H2O + Trans-Hex-2-enoyl-[acyl-carrier protein]  (cytosol)

7. Enoyl-[acyl-carrier-protein] reductase (NADPH) (n-C6:0) (EAR60y), EC 2.3.1.86
   H+ + Nicotinamide adenine dinucleotide phosphate - reduced + Trans-Hex-2-enoyl-[acyl-carrier protein] => Hexanoyl-ACP (n-C6:0ACP) + Nicotinamide adenine dinucleotide phosphate  (cytosol)

8. 3-oxoacyl-[acyl-carrier-protein] synthase (n-C8:0) (3OAS80), EC 2.3.1.86
   H+ + Hexanoyl-ACP (n-C6:0ACP) + Malonyl-[acyl-carrier protein] => 3-Oxooctanoyl-[acyl-carrier protein] + Acyl carrier protein + CO2  (cytosol)
   Genes: WP_090595747.1

9. 3-oxoacyl-[acyl-carrier-protein] reductase (n-C8:0) (3OAR80), EC 2.3.1.86
   3-Oxooctanoyl-[acyl-carrier protein] + H+ + Nicotinamide adenine dinucleotide phosphate - reduced <=> (R)-3-Hydroxyoctanoyl-[acyl-carrier protein] + Nicotinamide adenine dinucleotide phosphate  (cytosol)
   Genes: WP_090590443.1 or WP_090591612.1 or WP_090593611.1 or WP_090594231.1 or WP_090594925.1 or WP_090595655.1

10. Acyl-[acyl-carrier-protein] synthetase (n-C14:0) (AACPS1), EC 6.2.1.20
   Acyl carrier protein + ATP + Tetradecanoate (n-C14:0) => AMP + Myristoyl-ACP (n-C14:0ACP) + Diphosphate  (cytosol)
   Genes: WP_090590227.1

11. 3-oxoacyl-[acyl-carrier-protein] synthase (n-C16:0) (3OAS160), EC 2.3.1.86
   H+ + Malonyl-[acyl-carrier protein] + Myristoyl-ACP (n-C14:0ACP) => 3-Oxohexadecanoyl-[acyl-carrier protein] + Acyl carrier protein + CO2  (cytosol)
   Genes: WP_090595747.1

12. 3-oxoacyl-[acyl-carrier-protein] reductase (n-C16:0) (3OAR160), EC 2.3.1.86
   3-Oxohexadecanoyl-[acyl-carrier protein] + H+ + Nicotinamide adenine dinucleotide phosphate - reduced <=> R-3-hydroxypalmitoyl-[acyl-carrier protein] + Nicotinamide adenine dinucleotide phosphate  (cytosol)
   Genes: WP_090590443.1 or WP_090591612.1 or WP_090593611.1 or WP_090594231.1 or WP_090594925.1 or WP_090595655.1

13. 3-hydroxyacyl-[acyl-carrier-protein] dehydratase (n-C16:0) (3HAD160), EC 4.2.1.59
   R-3-hydroxypalmitoyl-[acyl-carrier protein] => H2O + Trans-Hexadec-2-enoyl-[acyl-carrier protein]  (cytosol)

14. Enoyl-[acyl-carrier-protein] reductase (NADH) (n-C16:0) (EAR160x), EC 1.3.1.9
   H+ + Nicotinamide adenine dinucleotide - reduced + Trans-Hexadec-2-enoyl-[acyl-carrier protein] => Nicotinamide adenine dinucleotide + Palmitoyl-ACP (n-C16:0ACP)  (cytosol)

15. 3-oxoacyl-[acyl-carrier-protein] synthase (n-C18:0) (3OAS180), EC 2.3.1.41
   H+ + Malonyl-[acyl-carrier protein] + Palmitoyl-ACP (n-C16:0ACP) => 3-Oxooctadecanoyl-[acyl-carrier protein] + Acyl carrier protein + CO2  (cytosol)
   Genes: WP_090595747.1

16. 3-oxoacyl-[acyl-carrier-protein] reductase (n-C18:0) (3OAR180), EC 1.1.1.100
   3-Oxooctadecanoyl-[acyl-carrier protein] + H+ + Nicotinamide adenine dinucleotide phosphate - reduced <=> (R)-3-Hydroxyoctadecanoyl-[acyl-carrier protein] + Nicotinamide adenine dinucleotide phosphate  (cytosol)
   Genes: WP_090590443.1 or WP_090591612.1 or WP_090593611.1 or WP_090594231.1 or WP_090594925.1 or WP_090595655.1

17. 3-hydroxyacyl-[acyl-carrier-protein] dehydratase (n-C18:0) (3HAD180), EC 4.2.1.61
   (R)-3-Hydroxyoctadecanoyl-[acyl-carrier protein] => H2O + Trans-octadec-2-enoyl-[acyl-carrier protein]  (cytosol)

18. Enoyl-[acyl-carrier-protein] reductase (NADPH) (n-C18:0) (EAR180y), EC 1.3.1.10
   H+ + Nicotinamide adenine dinucleotide phosphate - reduced + Trans-octadec-2-enoyl-[acyl-carrier protein] => Nicotinamide adenine dinucleotide phosphate + Octadecanoyl-ACP (n-C18:0ACP)  (cytosol)

19. Acyl-[acyl-carrier-protein] synthetase  (n-C14:1) (AACPS2), EC 6.2.1.20
   Acyl carrier protein + ATP + Tetradecenoate (n-C14:1) => AMP + Diphosphate + Cis-tetradec-7-enoyl-[acyl-carrier protein] (n-C14:1)  (cytosol)
   Genes: WP_090590227.1

20. 3-oxoacyl-[acyl-carrier-protein] synthase (n-C16:1) (3OAS161), EC 2.3.1.41
   H+ + Malonyl-[acyl-carrier protein] + Cis-tetradec-7-enoyl-[acyl-carrier protein] (n-C14:1) => 3-oxo-cis-palm-9-eoyl-[acyl-carrier protein] + Acyl carrier protein + CO2  (cytosol)
   Genes: WP_090595747.1

21. 3-oxoacyl-[acyl-carrier-protein] reductase (n-C16:1) (3OAR161), EC 1.1.1.100
   3-oxo-cis-palm-9-eoyl-[acyl-carrier protein] + H+ + Nicotinamide adenine dinucleotide phosphate - reduced => (R)-3-hydroxy-cis-palm-9-eoyl-[acyl-carrier protein] + Nicotinamide adenine dinucleotide phosphate  (cytosol)
   Genes: WP_090590443.1 or WP_090591612.1 or WP_090593611.1 or WP_090594231.1 or WP_090594925.1 or WP_090595655.1

22. 3-hydroxyacyl-[acyl-carrier-protein] dehydratase (n-C16:1) (3HAD161), EC 4.2.1.61
   (R)-3-hydroxy-cis-palm-9-eoyl-[acyl-carrier protein] => H2O + Trans-3-cis-9-palmitoleoyl-[acyl-carrier protein]  (cytosol)

23. Enoyl-[acyl-carrier-protein] reductase (NADH) (n-C16:1) (EAR161x), EC 1.3.1.9
   H+ + Nicotinamide adenine dinucleotide - reduced + Trans-3-cis-9-palmitoleoyl-[acyl-carrier protein] => Cis-hexadec-9-enoyl-[acyl-carrier protein] (n-C16:1) + Nicotinamide adenine dinucleotide  (cytosol)

24. 3-oxoacyl-[acyl-carrier-protein] synthase (n-C18:1) (3OAS181), EC 2.3.1.179
   H+ + Cis-hexadec-9-enoyl-[acyl-carrier protein] (n-C16:1) + Malonyl-[acyl-carrier protein] => 3-oxo-cis-vacc-11-enoyl-[acyl-carrier protein] + Acyl carrier protein + CO2  (cytosol)
   Genes: WP_090595747.1

25. 3-oxoacyl-[acyl-carrier-protein] reductase (n-C18:1) (3OAR181), EC 1.1.1.100
   3-oxo-cis-vacc-11-enoyl-[acyl-carrier protein] + H+ + Nicotinamide adenine dinucleotide phosphate - reduced => (R)-3-hydroxy-cis-vacc-11-enoyl-[acyl-carrier protein] + Nicotinamide adenine dinucleotide phosphate  (cytosol)
   Genes: WP_090590443.1 or WP_090591612.1 or WP_090593611.1 or WP_090594231.1 or WP_090594925.1 or WP_090595655.1

26. 3-hydroxyacyl-[acyl-carrier-protein] dehydratase (n-C18:1) (3HAD181), EC 4.2.1.61
   (R)-3-hydroxy-cis-vacc-11-enoyl-[acyl-carrier protein] => H2O + Trans-3-cis-11-vacceoyl-[acyl-carrier protein]  (cytosol)

27. Enoyl-[acyl-carrier-protein] reductase (NADH) (n-C18:1) (EAR181x), EC 1.3.1.9
   H+ + Nicotinamide adenine dinucleotide - reduced + Trans-3-cis-11-vacceoyl-[acyl-carrier protein] => Nicotinamide adenine dinucleotide + Cis-octadec-11-enoyl-[acyl-carrier protein] (n-C18:1)  (cytosol)

28. Acyl-[acyl-carrier-protein] synthetase  (n-C16:0) (AACPS3), EC 6.2.1.20
   Acyl carrier protein + ATP + Hexadecanoate (n-C16:0) => AMP + Palmitoyl-ACP (n-C16:0ACP) + Diphosphate  (cytosol)
   Genes: WP_090590227.1

29. Acyl-[acyl-carrier-protein] synthetase  (n-C16:1) (AACPS4)
   Acyl carrier protein + ATP + Hexadecenoate (n-C16:1) => AMP + Cis-hexadec-9-enoyl-[acyl-carrier protein] (n-C16:1) + Diphosphate  (cytosol)
   Genes: WP_090590227.1

30. Acyl-[acyl-carrier-protein] synthetase  (n-C18:1) (AACPS5)
   Acyl carrier protein + ATP + Octadecenoate (n-C18:1) => AMP + Cis-octadec-11-enoyl-[acyl-carrier protein] (n-C18:1) + Diphosphate  (cytosol)
   Genes: WP_090590227.1

31. Acyl-[acyl-carrier-protein] synthetase  (n-C18:0) (AACPS6), EC 6.2.1.20
   Acyl carrier protein + ATP + Octadecanoate (n-C18:0) => AMP + Octadecanoyl-ACP (n-C18:0ACP) + Diphosphate  (cytosol)
   Genes: WP_090590227.1

32. Acyl-[acyl-carrier-protein] synthetase  (n-C12:0) (AACPS7), EC 6.2.1.
   Acyl carrier protein + ATP + Dodecanoate (n-C12:0) => AMP + Dodecanoyl-ACP (n-C12:0ACP) + Diphosphate  (cytosol)
   Genes: WP_090590227.1

33. 3-oxoacyl-[acyl-carrier-protein] synthase (n-C14:0) (3OAS140), EC 2.3.1.86
   Dodecanoyl-ACP (n-C12:0ACP) + H+ + Malonyl-[acyl-carrier protein] => 3-Oxotetradecanoyl-[acyl-carrier protein] + Acyl carrier protein + CO2  (cytosol)
   Genes: WP_090595747.1

34. 3-oxoacyl-[acyl-carrier-protein] reductase (n-C14:0) (3OAR140), EC 2.3.1.86
   3-Oxotetradecanoyl-[acyl-carrier protein] + H+ + Nicotinamide adenine dinucleotide phosphate - reduced <=> (R)-3-Hydroxytetradecanoyl-[acyl-carrier protein] + Nicotinamide adenine dinucleotide phosphate  (cytosol)
   Genes: WP_090590443.1 or WP_090591612.1 or WP_090593611.1 or WP_090594231.1 or WP_090594925.1 or WP_090595655.1

35. Acyl-[acyl-carrier-protein] synthetase  (n-C10:0) (AACPS8), EC 6.2.1.20
   Acyl carrier protein + ATP + Decanoate (n-C10:0) => AMP + Decanoyl-ACP (n-C10:0ACP) + Diphosphate  (cytosol)
   Genes: WP_090590227.1

36. 3-oxoacyl-[acyl-carrier-protein] synthase (n-C12:0) (3OAS120), EC 2.3.1.86
   Decanoyl-ACP (n-C10:0ACP) + H+ + Malonyl-[acyl-carrier protein] => 3-Oxododecanoyl-[acyl-carrier protein] + Acyl carrier protein + CO2  (cytosol)
   Genes: WP_090595747.1

37. 3-oxoacyl-[acyl-carrier-protein] reductase (n-C12:0) (3OAR120), EC 2.3.1.86
   3-Oxododecanoyl-[acyl-carrier protein] + H+ + Nicotinamide adenine dinucleotide phosphate - reduced <=> (R)-3-Hydroxydodecanoyl-[acyl-carrier protein] + Nicotinamide adenine dinucleotide phosphate  (cytosol)
   Genes: WP_090590443.1 or WP_090591612.1 or WP_090593611.1 or WP_090594231.1 or WP_090594925.1 or WP_090595655.1

38. Acyl-[acyl-carrier-protein] synthetase  (n-C8:0) (AACPS9), EC 6.2.1.
   Acyl carrier protein + ATP + Octanoate (n-C8:0) => AMP + Octanoyl-ACP (n-C8:0ACP) + Diphosphate  (cytosol)
   Genes: WP_090590227.1

39. 3-oxoacyl-[acyl-carrier-protein] synthase (n-C10:0) (3OAS100), EC 2.3.1.86
   H+ + Malonyl-[acyl-carrier protein] + Octanoyl-ACP (n-C8:0ACP) => 3-Oxodecanoyl-[acyl-carrier protein] + Acyl carrier protein + CO2  (cytosol)
   Genes: WP_090595747.1

40. 3-oxoacyl-[acyl-carrier-protein] reductase (n-C10:0) (3OAR100), EC 2.3.1.86
   3-Oxodecanoyl-[acyl-carrier protein] + H+ + Nicotinamide adenine dinucleotide phosphate - reduced <=> (R)-3-Hydroxydecanoyl-[acyl-carrier protein] + Nicotinamide adenine dinucleotide phosphate  (cytosol)
   Genes: WP_090590443.1 or WP_090591612.1 or WP_090593611.1 or WP_090594231.1 or WP_090594925.1 or WP_090595655.1

41. 3-hydroxyacyl-[acyl-carrier-protein] dehydratase (n-C10:0) (3HAD100), EC 4.2.1.59
   (R)-3-Hydroxydecanoyl-[acyl-carrier protein] => H2O + Trans-Dec-2-enoyl-[acyl-carrier protein]  (cytosol)

42. Trans-2-decenoyl-ACP isomerase (T2DECAI)
   Trans-Dec-2-enoyl-[acyl-carrier protein] <=> Cis-dec-3-enoyl-[acyl-carrier protein] (n-C10:1)  (cytosol)

43. 3-oxoacyl-[acyl-carrier-protein] synthase (n-C12:1) (3OAS121), EC 2.3.1.41
   Cis-dec-3-enoyl-[acyl-carrier protein] (n-C10:1) + H+ + Malonyl-[acyl-carrier protein] => 3-oxo-cis-dodec-5-enoyl-[acyl-carrier protein] + Acyl carrier protein + CO2  (cytosol)
   Genes: WP_090595747.1

44. 3-oxoacyl-[acyl-carrier-protein] reductase (n-C12:1) (3OAR121), EC 1.1.1.100
   3-oxo-cis-dodec-5-enoyl-[acyl-carrier protein] + H+ + Nicotinamide adenine dinucleotide phosphate - reduced => (R)-3-hydroxy-cis-dodec-5-enoyl-[acyl-carrier protein] + Nicotinamide adenine dinucleotide phosphate  (cytosol)
   Genes: WP_090590443.1 or WP_090591612.1 or WP_090593611.1 or WP_090594231.1 or WP_090594925.1 or WP_090595655.1

45. 3-hydroxyacyl-[acyl-carrier-protein] dehydratase (n-C12:1) (3HAD121), EC 4.2.1.61
   (R)-3-hydroxy-cis-dodec-5-enoyl-[acyl-carrier protein] => H2O + Trans-3-cis-5-dodecenoyl-[acyl-carrier protein]  (cytosol)

46. Enoyl-[acyl-carrier-protein] reductase (NADPH) (n-C12:1) (EAR121y), EC 1.3.1.10
   H+ + Nicotinamide adenine dinucleotide phosphate - reduced + Trans-3-cis-5-dodecenoyl-[acyl-carrier protein] => Cis-dodec-5-enoyl-[acyl-carrier protein] (n-C12:1) + Nicotinamide adenine dinucleotide phosphate  (cytosol)

47. 3-oxoacyl-[acyl-carrier-protein] synthase (n-C14:1) (3OAS141), EC 2.3.1.41
   Cis-dodec-5-enoyl-[acyl-carrier protein] (n-C12:1) + H+ + Malonyl-[acyl-carrier protein] => 3-oxo-cis-myristol-7-eoyl-[acyl-carrier protein] + Acyl carrier protein + CO2  (cytosol)
   Genes: WP_090595747.1

48. 3-oxoacyl-[acyl-carrier-protein] reductase (n-C14:1) (3OAR141), EC 1.1.1.100
   3-oxo-cis-myristol-7-eoyl-[acyl-carrier protein] + H+ + Nicotinamide adenine dinucleotide phosphate - reduced => (R)-3-hydroxy-cis-myristol-7-eoyl-[acyl-carrier protein] + Nicotinamide adenine dinucleotide phosphate  (cytosol)
   Genes: WP_090590443.1 or WP_090591612.1 or WP_090593611.1 or WP_090594231.1 or WP_090594925.1 or WP_090595655.1

49. 3-hydroxyacyl-[acyl-carrier-protein] dehydratase (n-C14:1) (3HAD141), EC 4.2.1.61
   (R)-3-hydroxy-cis-myristol-7-eoyl-[acyl-carrier protein] => H2O + Trans-3-cis-7-myristoleoyl-[acyl-carrier protein]  (cytosol)

50. Enoyl-[acyl-carrier-protein] reductase (NADPH) (n-C14:1) (EAR141y), EC 1.3.1.10
   H+ + Nicotinamide adenine dinucleotide phosphate - reduced + Trans-3-cis-7-myristoleoyl-[acyl-carrier protein] => Nicotinamide adenine dinucleotide phosphate + Cis-tetradec-7-enoyl-[acyl-carrier protein] (n-C14:1)  (cytosol)

51. D-alanine-D-alanine ligase (reversible) (ALAALAr), EC 6.3.2.4
   2 D-Alanine + ATP <=> ADP + D-Alanyl-D-alanine + H+ + Phosphate  (cytosol)
   Genes: WP_090592288.1 or WP_090595068.1 or WP_090596280.1

52. UDP-N-acetylmuramoyl-L-alanyl-D-glutamyl-meso-2,6-diaminopimeloyl-D-alanyl-D-alanine synthetase (UGMDDS), EC 6.3.2.10
   D-Alanyl-D-alanine + ATP + UDP-N-acetylmuramoyl-L-alanyl-D-gamma-glutamyl-meso-2,6-diaminopimelate => ADP + H+ + Phosphate + UDP-N-acetylmuramoyl-L-alanyl-D-glutamyl-meso-2,6-diaminopimeloyl-D-alanyl-D-alanine  (cytosol)
   Genes: WP_090595482.1

53. Phospho-N-acetylmuramoyl-pentapeptide-transferase (meso-2,6-diaminopimelate) (PAPPT3), EC 2.7.8.13
   Undecaprenyl phosphate + UDP-N-acetylmuramoyl-L-alanyl-D-glutamyl-meso-2,6-diaminopimeloyl-D-alanyl-D-alanine => Undecaprenyl-diphospho-N-acetylmuramoyl-L-alanyl-D-glutamyl-meso-2,6-diaminopimeloyl-D-alanyl-D-alanine + UMP  (cytosol)
   Genes: WP_090595481.1

54. UDP-N-acetylglucosamine-N-acetylmuramyl-(pentapeptide)pyrophosphoryl-undecaprenol N-acetylglucosamine transferase (UAGPT3), EC 2.4.1.227
   UDP-N-acetyl-D-glucosamine + Undecaprenyl-diphospho-N-acetylmuramoyl-L-alanyl-D-glutamyl-meso-2,6-diaminopimeloyl-D-alanyl-D-alanine => H+ + Undecaprenyl-diphospho-N-acetylmuramoyl-(N-acetylglucosamine)-L-ala-D-glu-meso-2,6-diaminopimeloyl-D-ala-D-ala + UDP  (cytosol)
   Genes: WP_090595478.1

55. PBP substrate translocator (UAAGMDt)
   Undecaprenyl-diphospho-N-acetylmuramoyl-(N-acetylglucosamine)-L-ala-D-glu-meso-2,6-diaminopimeloyl-D-ala-D-ala [cytosol] <=> Undecaprenyl-diphospho-N-acetylmuramoyl-(N-acetylglucosamine)-L-ala-D-glu-meso-2,6-diaminopimeloyl-D-ala-D-ala [extracellular space]
   Genes: WP_090594839.1

56. Murein polymerizing transglycosylase 2 (three linked units) (MPTG2ex)
   Two linked disacharide pentapeptide murein units (uncrosslinked, middle of chain) + Undecaprenyl-diphospho-N-acetylmuramoyl-(N-acetylglucosamine)-L-ala-D-glu-meso-2,6-diaminopimeloyl-D-ala-D-ala => H+ + Three linked disacharide pentapeptide murein units (uncrosslinked, middle of chain) + Undecaprenyl diphosphate  (extracellular space)
   Genes: WP_090590333.1

57. Murein crosslinking transpeptidase 1A:(A2pm->D-ala) (periplasm) (MCTP2Aex)
   Three linked disacharide pentapeptide murein units (uncrosslinked, middle of chain) => 2 D-Alanine + Three disacharide linked murein units (pentapeptide crosslinked tetrapeptide (A2pm->D-ala) tetrapeptide corsslinked tetrapeptide (A2pm->D-ala)) (middle of chain)  (extracellular space)
   Genes: WP_090590333.1

58. Murein polymerizing transglycosylase (MPTGex)
   2 Undecaprenyl-diphospho-N-acetylmuramoyl-(N-acetylglucosamine)-L-ala-D-glu-meso-2,6-diaminopimeloyl-D-ala-D-ala => 2 H+ + Two linked disacharide pentapeptide murein units (uncrosslinked, middle of chain) + 2 Undecaprenyl diphosphate  (extracellular space)
   Genes: WP_090590333.1

59. Murein crosslinking transpeptidase 1A:(A2pm->D-ala) (periplasm) (MCTP1Aex)
   Two linked disacharide pentapeptide murein units (uncrosslinked, middle of chain) => D-Alanine + Two disacharide linked murein units, pentapeptide crosslinked tetrapeptide (A2pm->D-ala) (middle of chain)  (extracellular space)
   Genes: WP_090590333.1

60. Murein crosslinking transpeptidase 1B:(A2pm->A2pm) (periplasm) (MCTP1Bex)
   Two linked disacharide pentapeptide murein units (uncrosslinked, middle of chain) => D-Alanyl-D-alanine + Two disacharide linked murein units, pentapeptide corsslinked tripeptide (A2pm->A2pm) (middle of chain)  (extracellular space)
   Genes: WP_090590333.1

61. Ethanolamine ammonia-lyase (ETHAAL), EC 4.3.1.7
   Ethanolamine => Acetaldehyde + Ammonium  (cytosol)

62. Fatty-acid-CoA thioesterase (decanoate) (FACOAE100), EC 3.1.2.2
   Decanoyl-CoA (n-C10:0CoA) + H2O => Coenzyme A + Decanoate (n-C10:0) + H+  (cytosol)
   Genes: WP_090595000.1

63. Fatty-acid-CoA thioesterase (dodecanoate) (FACOAE120), EC 3.1.2.2
   Dodecanoyl-CoA (n-C12:0CoA) + H2O => Coenzyme A + Dodecanoate (n-C12:0) + H+  (cytosol)
   Genes: WP_090595000.1

64. Fatty-acid-CoA thioesterase (tetradecanoate) (FACOAE140), EC 3.1.2.2
   H2O + Tetradecanoyl-CoA (n-C14:0CoA) => Coenzyme A + H+ + Tetradecanoate (n-C14:0)  (cytosol)
   Genes: WP_090595000.1

65. Fatty-acid-CoA thioesterase (hexadecanoate) (FACOAE160), EC 3.1.2.22
   H2O + Palmitoyl-CoA (n-C16:0CoA) => Coenzyme A + H+ + Hexadecanoate (n-C16:0)  (cytosol)
   Genes: WP_090595000.1

66. Fatty-acid-CoA thioesterase (octadecanoate) (FACOAE180), EC 3.1.2.2
   H2O + Stearoyl-CoA (n-C18:0CoA) => Coenzyme A + H+ + Octadecanoate (n-C18:0)  (cytosol)
   Genes: WP_090595000.1

67. Fatty-acid-CoA thioesterase (octadecenoate) (FACOAE181)
   H2O + Octadecenoyl-CoA (n-C18:1CoA) => Coenzyme A + H+ + Octadecenoate (n-C18:1)  (cytosol)
   Genes: WP_090595000.1

68. Fatty-acid-CoA thioesterase (hexanoate) (FACOAE60)
   H2O + Hexanoyl-CoA (n-C6:0CoA) => Coenzyme A + H+ + Hexanoate (n-C6:0)  (cytosol)
   Genes: WP_090595000.1

69. Fatty-acid-CoA thioesterase (octanoate) (FACOAE80)
   H2O + Octanoyl-CoA (n-C8:0CoA) => Coenzyme A + H+ + Octanoate (n-C8:0)  (cytosol)
   Genes: WP_090595000.1

70. Fatty-acid-CoA ligase (tetradecenoate transport via vectoral Co-A coupling) (FACOAL141t2pp)
   ATP [cytosol] + Coenzyme A [cytosol] + H+ [periplasm] + Tetradecenoate (n-C14:1) [periplasm] => AMP [cytosol] + H+ [cytosol] + Diphosphate [cytosol] + Tetradecenoyl-CoA (n-C14:1CoA) [cytosol]

71. Fatty-acid-CoA thioesterase (tetradecenoate) (FACOAE141)
   H2O + Tetradecenoyl-CoA (n-C14:1CoA) => Coenzyme A + H+ + Tetradecenoate (n-C14:1)  (cytosol)
   Genes: WP_090595000.1

72. Fatty-acid-CoA ligase (hexadecenoate transport via vectoral Co-A coupling) (FACOAL161t2pp)
   ATP [cytosol] + Coenzyme A [cytosol] + H+ [periplasm] + Hexadecenoate (n-C16:1) [periplasm] => AMP [cytosol] + H+ [cytosol] + Hexadecenoyl-CoA (n-C16:1CoA) [cytosol] + Diphosphate [cytosol]

73. Fatty-acid-CoA thioesterase (hexadecenoate) (FACOAE161)
   H2O + Hexadecenoyl-CoA (n-C16:1CoA) => Coenzyme A + H+ + Hexadecenoate (n-C16:1)  (cytosol)
   Genes: WP_090595000.1

74. Glucosamine-1-phosphate N-acetyltransferase (G1PACT), EC 2.3.1.157
   Acetyl-CoA + D-Glucosamine 1-phosphate => N-Acetyl-D-glucosamine 1-phosphate + Coenzyme A + H+  (cytosol)
   Genes: WP_090593003.1

75. UDP-N-acetylglucosamine diphosphorylase (UAGDP), EC 2.7.7.23
   N-Acetyl-D-glucosamine 1-phosphate + H+ + UTP => Diphosphate + UDP-N-acetyl-D-glucosamine  (cytosol)
   Genes: WP_090593003.1

76. UDP-N-acetylglucosamine 1-carboxyvinyltransferase (UAGCVT), EC 2.5.1.7
   Phosphoenolpyruvate + UDP-N-acetyl-D-glucosamine => Phosphate + UDP-N-acetyl-3-O-(1-carboxyvinyl)-D-glucosamine  (cytosol)
   Genes: WP_090596854.1

77. UDP-N-acetylenolpyruvoylglucosamine reductase (UAPGR), EC 1.3.1.98
   H+ + Nicotinamide adenine dinucleotide phosphate - reduced + UDP-N-acetyl-3-O-(1-carboxyvinyl)-D-glucosamine => Nicotinamide adenine dinucleotide phosphate + UDP-N-acetylmuramate  (cytosol)
   Genes: WP_090592156.1

78. UDP-N-acetylmuramoyl-L-alanine synthetase (UAMAS), EC 6.3.2.8
   L-Alanine + ATP + UDP-N-acetylmuramate => ADP + H+ + Phosphate + UDP-N-acetylmuramoyl-L-alanine  (cytosol)
   Genes: WP_090595476.1

79. UDP-N-acetylmuramoyl-L-alanyl-D-glutamate synthetase (UAMAGS), EC 6.3.2.9
   ATP + D-Glutamate + UDP-N-acetylmuramoyl-L-alanine => ADP + H+ + Phosphate + UDP-N-acetylmuramoyl-L-alanyl-D-glutamate  (cytosol)
   Genes: WP_090595479.1

80. UDP-N-acetylmuramoyl-L-alanyl-D-glutamyl-meso-2,6-diaminopimelate synthetase (UAAGDS), EC 6.3.2.13
   Meso-2,6-Diaminoheptanedioate + ATP + UDP-N-acetylmuramoyl-L-alanyl-D-glutamate => ADP + H+ + Phosphate + UDP-N-acetylmuramoyl-L-alanyl-D-gamma-glutamyl-meso-2,6-diaminopimelate  (cytosol)
   Genes: WP_090596044.1 or WP_090597059.1

81. Alpha-D-glucose cytidylyltransferase (G1PCTYT), EC 2.7.7.33
   CTP + D-Glucose 1-phosphate + H+ <=> Diphosphate + CDP-glucose  (cytosol)

82. CDP glucose 4 6 dehydratase (CDPGLC46DH), EC 4.2.1.45
   CDP-glucose => H2O + CDP-4-dehydro-6-deoxy-D-glucose  (cytosol)

83. CDP 4 dehydro 6 deoxyglucose reductase (CDP4D6DGLCRx)
   H+ + Nicotinamide adenine dinucleotide - reduced + CDP-4-dehydro-6-deoxy-D-glucose => H2O + Nicotinamide adenine dinucleotide + CDP-4-dehydro-3-6-dideoxy-D-glucose  (cytosol)

84. CDP abequose synthase (CDPABEQS)
   H+ + Nicotinamide adenine dinucleotide - reduced + CDP-4-dehydro-3-6-dideoxy-D-glucose => Nicotinamide adenine dinucleotide + CDP-abequose  (cytosol)

85. Glucose-1-phosphate thymidylyltransferase (G1PTT), EC 2.7.7.24
   DTTP + D-Glucose 1-phosphate + H+ => DTDPglucose + Diphosphate  (cytosol)
   Genes: WP_090589448.1

86. DTDPglucose 4,6-dehydratase (TDPGDH), EC 4.2.1.46
   DTDPglucose => DTDP-4-dehydro-6-deoxy-D-glucose + H2O  (cytosol)
   Genes: WP_090589451.1 or WP_090589917.1 or WP_090591280.1 or WP_090596096.1

87. DTDP-4-dehydrorhamnose 3,5-epimerase (TDPDRE), EC 5.1.3.13
   DTDP-4-dehydro-6-deoxy-D-glucose => DTDP-4-dehydro-6-deoxy-L-mannose  (cytosol)

88. DTDP-4-dehydrorhamnose reductase (TDPDRR), EC 1.1.1.133
   DTDP-4-dehydro-6-deoxy-L-mannose + H+ + Nicotinamide adenine dinucleotide phosphate - reduced => DTDP-L-rhamnose + Nicotinamide adenine dinucleotide phosphate  (cytosol)
   Genes: WP_090596110.1

89. UTP-glucose-1-phosphate uridylyltransferase (irreversible) (GALUi), EC 2.7.7.9
   D-Glucose 1-phosphate + H+ + UTP => Diphosphate + UDPglucose  (cytosol)
   Genes: WP_090592918.1

90. UDPglucose 6-dehydrogenase (UDPGD), EC 1.1.1.22
   H2O + 2 Nicotinamide adenine dinucleotide + UDPglucose => 3 H+ + 2 Nicotinamide adenine dinucleotide - reduced + UDP-D-glucuronate  (cytosol)
   Genes: WP_090589473.1 or WP_090592610.1

91. Glutamine-fructose-6-phosphate transaminase (GF6PTA), EC 2.6.1.16
   D-Fructose 6-phosphate + L-Glutamine => D-Glucosamine 6-phosphate + L-Glutamate  (cytosol)
   Genes: WP_090592360.1

92. Phosphoglucosamine mutase (PGAMT), EC 5.4.2.10
   D-Glucosamine 1-phosphate <=> D-Glucosamine 6-phosphate  (cytosol)

93. Glutamate racemase (GLUR), EC 5.1.1.3
   D-Glutamate <=> L-Glutamate  (cytosol)
   Genes: WP_090593569.1

94. Mannose-1-phosphate guanylyltransferase (GDP) (MAN1PT2), EC 2.7.7.22
   GDP + H+ + D-Mannose 1-phosphate => GDP-D-mannose + Phosphate  (cytosol)
   Genes: WP_090596606.1

95. Myo-inositol 1-phosphatase (MI1PP), EC 3.1.3.25
   H2O + 1D-myo-Inositol 1-phosphate => Myo-Inositol + Phosphate  (cytosol)
   Genes: WP_090595836.1

96. O-antigen Acetyl-Transferase (OACT)
   Acetyl-CoA + Undecaprenyl diphosphate galactose-rhamnose-mannose-abequose => Coenzyme A + Undecaprenyl diphosphate galactose-rhamnose-mannose-abequose-acetyl  (cytosol)

97. Undecaprenyl-diphosphatase (UDCPDP)
   H2O + Undecaprenyl diphosphate => H+ + Phosphate + Undecaprenyl phosphate  (cytosol)
   Genes: WP_090595204.1

Genes: WP_090590443.1, WP_090591612.1, WP_090593611.1, WP_090594231.1, WP_090594925.1, WP_090595655.1, WP_090595747.1, WP_090590227.1, WP_090592288.1, WP_090595068.1, WP_090596280.1, WP_090595000.1, WP_090593003.1, WP_090589448.1, WP_090592918.1, WP_090592360.1, WP_090593569.1, WP_090596606.1, WP_090590333.1, WP_090595836.1, WP_090595481.1, WP_090596110.1, WP_090589451.1, WP_090589917.1, WP_090591280.1, WP_090596096.1, WP_090596044.1, WP_090597059.1, WP_090594839.1, WP_090596854.1, WP_090595478.1, WP_090595479.1, WP_090595476.1, WP_090592156.1, WP_090595204.1, WP_090589473.1, WP_090592610.1, WP_090595482.1